A KEGG organism pathway
Organism: Neorickettsia helminthoeca (Prokaryotes > Bacteria > Alphaproteobacteria > Neorickettsia)
Derived from the reference map by orthology, which does not show that the pathway is active here.
Only part of this genome's gene assignments is listed here.

Reaction sequence 1 (genes listed for only part of it)
1. D-Glyceraldehyde 3-phosphate + Pyruvate <=> 1-Deoxy-D-xylulose 5-phosphate. Reaction R05636.
2. 1-Deoxy-D-xylulose 5-phosphate => 2-C-Methyl-D-erythritol 4-phosphate. 2-C-Methyl-D-erythritol 4-phosphate + NADP+ <=> 1-Deoxy-D-xylulose 5-phosphate + NADPH + H+ (R05688, EC 1.1.1.267). Catalysed by 1-deoxy-D-xylulose-5-phosphate reductoisomerase: NHE_0416.
3. 2-C-Methyl-D-erythritol 4-phosphate => 4-(Cytidine 5'-diphospho)-2-C-methyl-D-erythritol. 2-C-Methyl-D-erythritol 4-phosphate + CTP <=> 4-(Cytidine 5'-diphospho)-2-C-methyl-D-erythritol + Diphosphate (R05633, EC 2.7.7.60). Catalysed by 2-C-methyl-D-erythritol 4-phosphate cytidylyltransferase: ispD (NHE_0162).
4. 4-(Cytidine 5'-diphospho)-2-C-methyl-D-erythritol => 2-Phospho-4-(cytidine 5'-diphospho)-2-C-methyl-D-erythritol. 4-(Cytidine 5'-diphospho)-2-C-methyl-D-erythritol + ATP <=> 2-Phospho-4-(cytidine 5'-diphospho)-2-C-methyl-D-erythritol + ADP (R05634, EC 2.7.1.148). Catalysed by 4-diphosphocytidyl-2-C-methyl-D-erythritol kinase: NHE_0682.
5. 2-Phospho-4-(cytidine 5'-diphospho)-2-C-methyl-D-erythritol => 2-C-Methyl-D-erythritol 2,4-cyclodiphosphate. 2-Phospho-4-(cytidine 5'-diphospho)-2-C-methyl-D-erythritol <=> 2-C-Methyl-D-erythritol 2,4-cyclodiphosphate + CMP (R05637, EC 4.6.1.12). Catalysed by 2-C-methyl-D-erythritol 2,4-cyclodiphosphate synthase: ispF (NHE_0124).
6. 2-C-Methyl-D-erythritol 2,4-cyclodiphosphate => 1-Hydroxy-2-methyl-2-butenyl 4-diphosphate. 2-C-Methyl-D-erythritol 2,4-cyclodiphosphate + 2 Reduced ferredoxin <=> 1-Hydroxy-2-methyl-2-butenyl 4-diphosphate + H2O + 2 Oxidized ferredoxin (R08689, EC 1.17.7.1). Catalysed by (E)-4-hydroxy-3-methylbut-2-enyl-diphosphate synthase: ispG (NHE_0758). Alternatively: 1-Hydroxy-2-methyl-2-butenyl 4-diphosphate + H2O + Oxidized flavodoxin <=> 2-C-Methyl-D-erythritol 2,4-cyclodiphosphate + Reduced flavodoxin (R10859, EC 1.17.7.3). Catalysed by (E)-4-hydroxy-3-methylbut-2-enyl-diphosphate synthase: ispG.
7. 1-Hydroxy-2-methyl-2-butenyl 4-diphosphate => Isopentenyl diphosphate. 1-Hydroxy-2-methyl-2-butenyl 4-diphosphate + 2 Reduced ferredoxin + 2 H+ <=> Isopentenyl diphosphate + 2 Oxidized ferredoxin + H2O (R05884, EC 1.17.7.4). Catalysed by 4-hydroxy-3-methylbut-2-en-1-yl diphosphate reductase: ispH (NHE_0412).
8. Isopentenyl diphosphate <=> Dimethylallyl diphosphate. Reaction R01123.

Further reactions
  1-Hydroxy-2-methyl-2-butenyl 4-diphosphate => Dimethylallyl diphosphate. Dimethylallyl diphosphate + 2 Oxidized ferredoxin + H2O <=> 1-Hydroxy-2-methyl-2-butenyl 4-diphosphate + 2 Reduced ferredoxin + 2 H+ (R08210, EC 1.17.7.4). Catalysed by 4-hydroxy-3-methylbut-2-en-1-yl diphosphate reductase: ispH.
  trans,trans-Farnesyl diphosphate => di-trans,poly-cis-Undecaprenyl diphosphate. trans,trans-Farnesyl diphosphate + 8 Isopentenyl diphosphate <=> di-trans,poly-cis-Undecaprenyl diphosphate + 8 Diphosphate (R06447, EC 2.5.1.31). Catalysed by undecaprenyl diphosphate synthase: uppS (NHE_0901).
  trans,trans-Farnesyl diphosphate => all-trans-Octaprenyl diphosphate. trans,trans-Farnesyl diphosphate + 5 Isopentenyl diphosphate <=> all-trans-Octaprenyl diphosphate + 5 Diphosphate (R09248, EC 2.5.1.90). Catalysed by octaprenyl-diphosphate synthase: NHE_0220.

The pathway described above: Terpenoid backbone biosynthesis - Neorickettsia helminthoeca
KEGG pathway nhm00900
Class: Metabolism > Metabolism of terpenoids and polyketides

Terpenoids, also known as isoprenoids, are a large class of natural products consisting of isoprene (C5) units. There are two biosynthetic pathways, the mevalonate pathway and the non-mevalonate pathway or the MEP/DOXP pathway, for the terpenoid building blocks: isopentenyl diphosphate (IPP) and dimethylallyl diphosphate (DMAPP). The action of prenyltransferases then generates higher-order building blocks: geranyl diphosphate (GPP), farsenyl diphosphate (FPP), and geranylgeranyl diphosphate (GGPP), which are the precursors of monoterpenoids (C10), sesquiterpenoids (C15), and diterpenoids (C20), respectively. Condensation of these building blocks gives rise to the precursors of sterols (C30) and carotenoids (C40). The MEP/DOXP pathway is absent in higher animals and fungi, but in green plants the MEP/DOXP and mevalonate pathways co-exist in separate cellular compartments. The MEP/DOXP pathway, operating in the plastids, is responsible for the formation of essential oil monoterpenes and linalyl acetate, some sesquiterpenes, diterpenes, and carotenoids and phytol. The mevalonate pathway, operating in the cytosol, gives rise to triterpenes, sterols, and most sesquiterpenes.
